One subsystem of KBase model GCF_000967425.1, a genome-scale metabolic model of Pseudorhizobium banfieldiae: 24 reactions and 28 genes.
The model file names no subsystems; reactions are grouped by the subsystem or pathway that their identifiers have in BiGG, VMH, KEGG or MetaCyc, so a group may be only a fragment of its pathway.

- trans-4-Hydroxy-L-proline <-> cis-4-Hydroxy-D-proline in the cytosol. trans-4-Hydroxy-L-proline 2-epimerase (EC 5.1.1.8), encoded by NT26_RS03580. KEGG R03296.
- NH3 + 2,5-Dioxopentanoate -> H2O + H+ + 1-Pyrroline-4-hydroxy-2-carboxylate in the cytosol. 1-Pyrroline-4-hydroxy-2-carboxylate aminohydrolase (decyclizing) (EC 3.5.4.22), encoded by NT26_RS03570. KEGG R02280.
- 2-Oxoglutarate + N-Acetylornithine <-> L-Glutamate + 2-Acetamido-5-oxopentanoate in the cytosol. N2-Acetyl-L-ornithine:2-oxoglutarate aminotransferase (EC 2.6.1.11), encoded by NT26_RS00400. KEGG R02283.
- ATP + L-Glutamate <-> ADP + L-Glutamyl 5-phosphate in the cytosol. ATP:L-glutamate 5-phosphotransferase (EC 2.7.2.11), encoded by NT26_RS15140. KEGG R00239.
- NADPH + H+ + L-Glutamyl 5-phosphate -> NADP + Phosphate + L-Glutamate5-semialdehyde in the cytosol. L-glutamate-5-semialdehyde:NADP+ 5-oxidoreductase (phosphorylating) (EC 1.2.1.41), encoded by NT26_RS15145. KEGG R03313.
- L-Glutamate5-semialdehyde -> H2O + H+ + 1-Pyrroline-5-carboxylate in the cytosol. L-glutamate 5-semialdehyde dehydratase (spontaneous), no gene assigned. KEGG R03314.
- FAD + L-Proline <-> FADH2 + 1-Pyrroline-5-carboxylate in the cytosol. Proline dehydrogenase (EC 1.5.99.8), encoded by NT26_RS17330.
- NADP + L-Proline <-> NADPH + 2 H+ + 1-Pyrroline-5-carboxylate in the cytosol. L-Proline:NADP+ 5-oxidoreductase (EC 1.5.1.2), encoded by NT26_RS11085. KEGG R01251.
- NAD + L-Proline <-> NADH + 2 H+ + 1-Pyrroline-5-carboxylate in the cytosol. L-Proline:NAD+ 5-oxidoreductase (EC 1.5.1.2), encoded by NT26_RS11085. KEGG R01248.
- H2O + NAD + L-Glutamate5-semialdehyde -> NADH + L-Glutamate + 2 H+ in the cytosol. L-Glutamate 5-semialdehyde:NAD+ oxidoreductase (EC 1.2.1.88, 1.5.1.12), encoded by NT26_RS17330. KEGG R00245.
- Acetyl-CoA + L-Glutamate -> CoA + H+ + N-Acetyl-L-glutamate in the cytosol. Acetyl-CoA:L-glutamate N-acetyltransferase (EC 2.3.1.1), encoded by NT26_RS16145 and NT26_RS06335. KEGG R00259.
- L-Glutamate + N-Acetylornithine <-> Ornithine + N-Acetyl-L-glutamate in the cytosol. N2-Acetyl-L-ornithine:L-glutamate N-acetyltransferase (EC 2.3.1.35), encoded by NT26_RS16145. KEGG R02282.
- Ornithine -> NH3 + L-Proline in the cytosol. L-ornithine ammonia-lyase (cyclizing; L-proline-forming) (EC 4.3.1.12), encoded by NT26_RS18610 and NT26_RS17875. KEGG R00671.
- Ornithine + Carbamoylphosphate -> Phosphate + H+ + Citrulline in the cytosol. Carbamoyl-phosphate:L-ornithine carbamoyltransferase (EC 2.1.3.3), encoded by NT26_RS00405. KEGG R01398.
- Ornithine + H+ -> CO2 + Putrescine in the cytosol. L-ornithine carboxy-lyase (putrescine-forming) (EC 4.1.1.17), no gene assigned. KEGG R00670.
- ATP + N-Acetyl-L-glutamate <-> ADP + n-acetylglutamyl-phosphate in the cytosol. ATP:N-acetyl-L-glutamate 5-phosphotransferase (EC 2.7.2.8), encoded by NT26_RS18065 and NT26_RS00250. KEGG R02649.
- NADPH + H+ + n-acetylglutamyl-phosphate -> NADP + Phosphate + 2-Acetamido-5-oxopentanoate in the cytosol. N-acetyl-L-glutamate-5-semialdehyde:NADP+ 5-oxidoreductase (phosphrylating) (EC 1.2.1.38), encoded by NT26_RS05960. KEGG R03443.
- H2O + 4-Guanidinobutanamide -> NH3 + 4-Guanidinobutanoate in the cytosol. 4-Guanidinobutanamide amidohydrolase (EC 3.5.1.4), encoded by NT26_RS14420 and NT26_RS16110. KEGG R03180.
- H2O + L-Arginine -> Ornithine + Urea in the cytosol. L-Arginine amidinohydrolase (EC 3.5.3.1), encoded by NT26_RS22085 and NT26_RS17880. KEGG R00551.
- FAD + trans-4-Hydroxy-L-proline <-> FADH2 + 3-Hydroxy-L-1-pyrroline-5-carboxylate in the cytosol. trans-4-Hydroxy-L-proline:(acceptor) oxidoreductase (EC 1.5.-.-), encoded by NT26_RS17330. KEGG R03295.
- H2O + Agmatine -> Urea + Putrescine in the cytosol. Agmatine amidinohydrolase (EC 3.5.3.11), encoded by NT26_RS05965. KEGG R01157.
- H2O + NADP + 4-Aminobutanal -> NADPH + 2 H+ + GABA in the cytosol. 4-Aminobutyraldehyde:NAD+ oxidoreductase (EC 1.2.1.3), encoded by NT26_RS02990 and NT26_RS12285 and NT26_RS07970 and NT26_RS00775 and NT26_RS11730 and NT26_RS02970 and NT26_RS10485. KEGG R01986.
- H2O + NAD + 4-Aminobutanal -> NADH + 2 H+ + GABA in the cytosol. 4-aminobutanal:NAD+ 1-oxidoreductase (EC 1.2.1.-, 1.2.1.19, 1.2.1.3), encoded by NT26_RS02990 and NT26_RS12285 and NT26_RS07970 and NT26_RS11730 and NT26_RS00775 and NT26_RS02970 and NT26_RS10485. KEGG R02549.
- H2O + 3 H+ + Allophanate -> 2 CO2 + 2 NH3 in the cytosol. Urea-1-carboxylate amidohydrolase (EC 3.5.1.54), encoded by NT26_RS01810. KEGG R00005.

Subsystem: Arginine and proline metabolism